1,6-anhydro-N-acetylmuramate degradation in Azospirillum doebereinerae

Class: Amino-sugar metabolism. Proteins placed by automatic annotation (unreviewed entries).

Member: anhydro-N-acetylmuramic acid kinase (EC 2.7.1.170). Genes: anmK (EJ913_03920, A0A433JEC0)
  1,6-anhydro-N-acetyl-beta-muramate + ATP + H2O = N-acetyl-D-muramate 6-phosphate + ADP + H(+) [RHEA:24952]
